Quorum sensing - Pasteurella multocida ATCC 43137
KEGG pathway pmul02024
Organism: Pasteurella multocida ATCC 43137 (Prokaryotes > Bacteria > other Gammaproteobacteria > Pasteurella)
Projected from a reference pathway through KEGG orthologs, so not all of it need apply to this organism.
Class: Cellular Processes > Cellular community - prokaryotes

Quorum sensing (QS) is a regulatory system that allows bacteria to share information about cell density and adjust gene expression accordingly. All QS bacteria produce and release chemical signal molecules called autoinducers (AIs) that increase in concentration as a function of cell density. The most commonly studied AIs belong to one of the following three categories: acylated homoserine lactones, also referred to as AI-1, used by Gram-negative bacteria; peptide signals, used by Gram-positive bacteria; and AI-2, used by both Gram-negative and Gram-positive bacteria. QS can be divided into at least 4 steps: production of AIs by the bacterial cell; release of AIs, either actively or passively, into the surrounding environment; recognition of AIs by specific receptors; and leading to changes in gene regulation once they exceed a threshold concentration. The processes controlled by QS include virulence, competence, conjugation, antibiotic production, motility, sporulation, and biofilm formation.

Interactions and regulation (reference wiring, genes placed by orthology)
- qseC activates DR93_1850 [qseB] by phosphorylation.
- luxS is linked to R-THMF (relation type not given).
- R-THMF is linked to lsrR (relation type not given).
- lsrR represses expression of ccmA, lsrB, DR93_519 [lsrC], DR93_520 [lsrD], DR93_522 [lsrF], lsrG, lsrK and lsrR.

Genes
- luxS (DR93_914): S-ribosylhomocysteine lyase [K07173; EC 4.4.1.21]
- hfq (DR93_1748): RNA chaperone Hfq [K03666]
- trpE (DR93_1363): anthranilate synthase component I [K01657; EC 4.1.3.27]
- trpG (DR93_1362): anthranilate synthase component II [K01658; EC 4.1.3.27]
- DR93_1495: 3-deoxy-7-phosphoheptulonate synthase [K01626; EC 2.5.1.54]
- DR93_1341: 3-deoxy-7-phosphoheptulonate synthase [K01626; EC 2.5.1.54]
- DR93_350: phenazine biosynthesis , PhzF family protein [K06998; EC 5.3.3.17]
- qseC (DR93_1849): sensor protein qseC [K07645; EC 2.7.13.3]
- DR93_1850: hypothetical protein [K07666]
- lsrB (DR93_521): autoinducer 2-binding protein lsrB [K10555]
- DR93_519: branched-chain amino acid transport system / permease component family protein [K10556]
- DR93_520: branched-chain amino acid transport system / permease component family protein [K10557]
- ccmA (DR93_518): heme ABC exporter, ATP-binding protein CcmA [K10558]
- lsrK (DR93_516): autoinducer 2 kinase LsrK [K11216; EC 2.7.1.189]
- lsrR (DR93_517): transcriptional regulator lsrR [K11531]
- DR93_522: hypothetical protein [K08321; EC 2.3.1.245]
- lsrG (DR93_523): autoinducer 2-degrading protein lsrG [K11530; EC 5.3.1.32]
- DR93_1537: AMP-binding enzyme family protein [K01897; EC 6.2.1.3]
- DR93_1057: AMP-binding enzyme family protein [K01897; EC 6.2.1.3]
- DR93_811: bacterial regulatory s, crp family protein [K10914]
- ribA (DR93_1509): GTP cyclohydrolase-2 [K01497; EC 3.5.4.25]
- ribD (DR93_1581): riboflavin biosynthesis protein RibD [K11752; EC 3.5.4.26, 1.1.1.193]
- DR93_44: hypothetical protein [K09936]
- oppA (DR93_24): periplasmic oligopeptide-binding protein [K15580]
- oppB (DR93_25): oligopeptide transport system permease protein oppB [K15581]
- oppC (DR93_26): oligopeptide transport system permease protein oppC [K15582]
- DR93_27: hypothetical protein [K15583]
- DR93_28: hypothetical protein [K10823]
- DR93_1510: bacterial extracellular solute-binding s, 5 Middle family protein [K02035]
- yidC (DR93_803): membrane protein insertase, YidC/Oxa1 family [K03217]
- secE (DR93_609): preprotein translocase, SecE subunit [K03073]
- secG (DR93_1858): preprotein translocase, SecG subunit [K03075]
- secY (DR93_248): preprotein translocase, SecY subunit [K03076]
- yajC (DR93_1835): preprotein translocase, YajC subunit [K03210]
- secA (DR93_747): preprotein translocase, SecA subunit [K03070; EC 7.4.2.8]
- ftsY (DR93_368): signal recognition particle-docking protein FtsY [K03110]
- secB (DR93_287): protein-export chaperone SecB [K03071]
- ffh (DR93_784): signal recognition particle protein [K03106; EC 3.6.5.4]
